Organism: Rattus norvegicus (translated from human by orthology)
Evidence: text mining, prediction, high-throughput screens or automatic expansion of pathway diagrams; not curated as such by hand

Text-mined or predicted regulation:
Transcription factors without a cited paper, each regulates transcription of [this gene product]: Egr1, Ets1, Tfap2c [PAZAR, DoRothEA confidence D]

Target: Spaca6
Identifier: B6ETS2